(R,R)-butane-2,3-diol biosynthesis in Colletotrichum sublineola

Class: Polyol metabolism. Proteins placed by automatic annotation (unreviewed entries).

Sub-pathway: (R,R)-butane-2,3-diol from pyruvate
Step 2 of 3: acetolactate decarboxylase (EC 4.1.1.5). Genes: CSUB01_06363 (A0A066WTW4)
  (2S)-2-acetolactate + H(+) = (R)-acetoin + CO2 [RHEA:21580]
